L-methionine biosynthesis via de novo pathway in Podospora anserina S mat+

Class: Amino-acid biosynthesis. Proteins placed by automatic annotation (unreviewed entries).

Sub-pathway: L-homoserine from L-aspartate
Step 2 of 3: aspartate-semialdehyde dehydrogenase (EC 1.2.1.11). Genes: B2AT83
  L-aspartate 4-semialdehyde + phosphate + NADP(+) = 4-phospho-L-aspartate + NADPH + H(+) [RHEA:24284]
Step 3 of 3: homoserine dehydrogenase (EC 1.1.1.3). Genes: A0A090CQ94
  L-homoserine + NADP(+) = L-aspartate 4-semialdehyde + NADPH + H(+) [RHEA:15761]

Not placed at a step:
Other members. Genes: B2AWS2
